Organism: Cucumis sativus
Source: MapMan bin assignment (MapMan store resource 536)

Genes assigned to this bin (1):
- csav3_6g016080

MapMan bin: Carbohydrate metabolism > sucrose metabolism > regulation of sucrose/starch partitioning > bifunctional 6-phosphofructo-2-kinase and fructose-2,6-bisphosphatase
Identifier: 3.1.5.1
Parent bin: Carbohydrate metabolism > sucrose metabolism > regulation of sucrose/starch partitioning
